L-arginine biosynthesis in Tomitella fengzijianii

Class: Amino-acid biosynthesis. Proteins placed by automatic annotation (unreviewed entries).

Sub-pathway: N(2)-acetyl-L-ornithine from L-glutamate
Step 1 of 4: amino-acid N-acetyltransferase (EC 2.3.1.1); glutamate N-acetyltransferase (EC 2.3.1.35). Genes: argJ (FO059_11250, A0A516X3Z7)
  L-glutamate + acetyl-CoA = N-acetyl-L-glutamate + CoA + H(+) [RHEA:24292]
  N(2)-acetyl-L-ornithine + L-glutamate = N-acetyl-L-glutamate + L-ornithine [RHEA:15349]
Step 2 of 4: acetylglutamate kinase (EC 2.7.2.8). Genes: argB (FO059_11245, A0A516X880)
  N-acetyl-L-glutamate + ATP = N-acetyl-L-glutamyl 5-phosphate + ADP [RHEA:14629]
Step 3 of 4: N-acetyl-gamma-glutamyl-phosphate reductase (EC 1.2.1.38). Genes: argC (FO059_11255, A0A516X3Z3)
  N-acetyl-L-glutamate 5-semialdehyde + phosphate + NADP(+) = N-acetyl-L-glutamyl 5-phosphate + NADPH + H(+) [RHEA:21588]
Step 4 of 4: acetylornithine transaminase (EC 2.6.1.11). Genes: argD (FO059_11240, A0A516X3Y5)
  N(2)-acetyl-L-ornithine + 2-oxoglutarate = N-acetyl-L-glutamate 5-semialdehyde + L-glutamate [RHEA:18049]

Sub-pathway: carbamoyl phosphate from bicarbonate
Step 1 of 1: carbamoyl-phosphate synthase (glutamine-hydrolyzing) (EC 6.3.5.5). Genes: carA (FO059_09155, A0A516X479)
  hydrogencarbonate + L-glutamine + 2 ATP + H2O = carbamoyl phosphate + L-glutamate + 2 ADP + phosphate + 2 H(+) [RHEA:18633]
  L-glutamine + H2O = L-glutamate + NH4(+) [RHEA:15889]
Step 1 of 1: carbamoyl-phosphate synthase (glutamine-hydrolyzing) (EC 6.3.5.5); carbamoyl-phosphate synthase (ammonia) (EC 6.3.4.16). Genes: carB (FO059_09150, A0A516X314)
  hydrogencarbonate + L-glutamine + 2 ATP + H2O = carbamoyl phosphate + L-glutamate + 2 ADP + phosphate + 2 H(+) [RHEA:18633]
  hydrogencarbonate + NH4(+) + 2 ATP = carbamoyl phosphate + 2 ADP + phosphate + 2 H(+) [RHEA:18029]

Sub-pathway: L-arginine from L-ornithine and carbamoyl phosphate
Step 2 of 3: argininosuccinate synthase (EC 6.3.4.5). Genes: argG (FO059_11225, A0A516X462)
  L-citrulline + L-aspartate + ATP = 2-(N(omega)-L-arginino)succinate + AMP + diphosphate + H(+) [RHEA:10932]
Step 3 of 3: argininosuccinate lyase (EC 4.3.2.1). Genes: argH (FO059_11220, A0A516X3X2)
  2-(N(omega)-L-arginino)succinate = fumarate + L-arginine [RHEA:24020]

Not placed at a step:
Other members. Genes: argR (FO059_11230, A0A516X404)
